Organism: Bradyrhizobium daqingense. Proteins placed by automatic annotation (unreviewed entries).

Sub-pathway: L-glutamate 5-semialdehyde from L-glutamate
Step 1 of 2: glutamate 5-kinase (EC 2.7.2.11). Genes: proB (IQ17_01779, A0A562LIH8)
  L-glutamate + ATP = L-glutamyl 5-phosphate + ADP [RHEA:14877]
Step 2 of 2: glutamate-5-semialdehyde dehydrogenase (EC 1.2.1.41). Genes: proA (IQ17_01780, A0A562LIF9)
  L-glutamate 5-semialdehyde + phosphate + NADP(+) = L-glutamyl 5-phosphate + NADPH + H(+) [RHEA:19541]

Sub-pathway: L-glutamate 5-semialdehyde from L-ornithine
Step 1 of 1: ornithine aminotransferase (EC 2.6.1.13). Genes: rocD (IQ17_00453, A0A562LUR4)
  a 2-oxocarboxylate + L-ornithine = L-glutamate 5-semialdehyde + an L-alpha-amino acid [RHEA:13877]

Sub-pathway: L-proline from L-glutamate 5-semialdehyde
Step 1 of 1: pyrroline-5-carboxylate reductase (EC 1.5.1.2). Genes: proC (IQ17_06064, A0A562KRE8)
  L-proline + NAD(+) = (S)-1-pyrroline-5-carboxylate + NADH + 2 H(+) [RHEA:14105]
  L-proline + NADP(+) = (S)-1-pyrroline-5-carboxylate + NADPH + 2 H(+) [RHEA:14109]

Pathway: L-proline biosynthesis (amino-acid biosynthesis) in Bradyrhizobium daqingense.
